A KEGG organism pathway
Organism: Parachlamydia acanthamoebae (Prokaryotes > Bacteria > Chlamydiota > Parachlamydia)
Genes are placed on KEGG's reference pathway by orthology. The organism may not use every step.

[Reactions]
* L-Alanine <=> D-Alanine (R00401, EC 5.1.1.1). Catalysed by Alr-MurF fusion protein: alr (PUV_23750).
* D-Alanine => D-Alanyl-D-alanine. ATP + 2 D-Alanine <=> ADP + Orthophosphate + D-Alanyl-D-alanine (R01150, EC 6.3.2.4). Catalysed by D-alanine-D-alanine ligase: murC_ddl (PUV_13350).
* D-Glutamate => UDP-N-acetylmuramoyl-L-alanyl-D-glutamate. ATP + UDP-N-acetylmuramoyl-L-alanine + D-Glutamate <=> ADP + Orthophosphate + UDP-N-acetylmuramoyl-L-alanyl-D-glutamate (R02783, EC 6.3.2.9). Catalysed by UDP-N-acetylmuramoylalanine--D-glutamate ligase: murD (PUV_08850).
* L-Glutamate <=> D-Glutamate (R00260, EC 5.1.1.3). Catalysed by glutamate racemase: murI (PUV_01120).
* LL-2,6-Diaminoheptanedioate <=> meso-2,6-Diaminoheptanedioate (R02735, EC 5.1.1.7). Catalysed by diaminopimelate epimerase: dapF (PUV_01550).

Name of this pathway: D-Amino acid metabolism - Parachlamydia acanthamoebae
KEGG pathway puv00470
Class: Metabolism > Metabolism of other amino acids
